# Selenocompound metabolism - Blastochloris viridis
KEGG pathway bvr00450
Organism: Blastochloris viridis (Prokaryotes > Bacteria > Alphaproteobacteria > Blastochloris)
Derived from the reference map by orthology, which does not show that the pathway is active here.
Class: Metabolism > Metabolism of other amino acids

[Reactions]
* L-Selenocysteine => L-Alanine + Hydrogen selenide. L-Selenocysteine + Reduced acceptor <=> Hydrogen selenide + L-Alanine + Acceptor (R03599, EC 4.4.1.16). Catalysed by cysteine desulfurase / selenocysteine lyase: BVIR_1144, BVIR_2083.
* Selenate => Adenylyl selenate. ATP + Selenate <=> Diphosphate + Adenylyl selenate (R04929, EC 2.7.7.4). Catalysed by bifunctional enzyme CysN/CysC: BVIR_2052, BVIR_3034; sulfate adenylyltransferase subunit 2: BVIR_2053, BVIR_3033.
* Se-Methyl-L-selenocysteine => Methaneselenol. Se-Methyl-L-selenocysteine + H2O <=> Pyruvate + Ammonia + Methaneselenol (R09366, EC 4.4.1.1). Catalysed by cystathionine gamma-lyase: BVIR_362.
* L-Selenocystathionine => Selenohomocysteine. L-Selenocystathionine + H2O <=> Selenohomocysteine + Ammonia + Pyruvate (R04941, EC 4.4.1.13). Catalysed by cysteine-S-conjugate beta-lyase: BVIR_1527.
* Selenohomocysteine => L-Selenomethionine. Selenohomocysteine + 5-Methyltetrahydropteroyltri-L-glutamate <=> L-Selenomethionine + Tetrahydropteroyltri-L-glutamate (R09365, EC 2.1.1.13, 2.1.1.14). Catalysed by 5-methyltetrahydrofolate--homocysteine methyltransferase: BVIR_386; 5-methyltetrahydropteroyltriglutamate--homocysteine methyltransferase: BVIR_2112.
* L-Selenomethionine => Methaneselenol. L-Selenomethionine + H2O <=> Methaneselenol + Ammonia + 2-Oxobutanoate (R04770, EC 4.4.1.1). Catalysed by cystathionine gamma-lyase: BVIR_362.
* L-Selenomethionine => Selenomethionyl-tRNA(Met). ATP + L-Selenomethionine + tRNA(Met) <=> AMP + Diphosphate + Selenomethionyl-tRNA(Met) (R04773, EC 6.1.1.10). Catalysed by methionyl-tRNA synthetase: BVIR_1633.
* Selenite => Hydrogen selenide. Hydrogen selenide + 3 NADP+ + 3 H2O <=> Selenite + 3 NADPH + 5 H+ (R03596, EC 1.8.1.9). Catalysed by thioredoxin reductase (NADPH): BVIR_867, BVIR_968.
* Methylselenic acid => Methaneselenol. 2 NADPH + 2 H+ + Methylselenic acid <=> 2 NADP+ + 2 H2O + Methaneselenol (R09372, EC 1.8.1.9). Catalysed by thioredoxin reductase (NADPH): BVIR_867, BVIR_968.
